Organism: Glycomyces harbinensis. Proteins placed by automatic annotation (unreviewed entries).

Sub-pathway: spermidine from putrescine
Step 1 of 1: spermidine synthase (EC 2.5.1.16). Genes: speE (SAMN05216270_102177, A0A1G6SP96)
  S-adenosyl 3-(methylsulfanyl)propylamine + putrescine = S-methyl-5'-thioadenosine + spermidine + H(+) [RHEA:12721]

Pathway: spermidine biosynthesis (amine and polyamine biosynthesis) in Glycomyces harbinensis.
